A KEGG organism pathway
Organism: Cronobacter condimenti (Prokaryotes > Bacteria > Enterobacteria > Cronobacter)
Projected from a reference pathway through KEGG orthologs, so not all of it need apply to this organism.

## Reaction sequence 1 (genes listed for only part of it)
Step 1: Palmitoyl-CoA => trans-Hexadec-2-enoyl-CoA. Palmitoyl-CoA + FAD <=> trans-Hexadec-2-enoyl-CoA + FADH2 (R01279, EC 1.3.99.-). Catalysed by acyl-CoA dehydrogenase: fadE (AFK62_04265).
Step 2: trans-Hexadec-2-enoyl-CoA <=> (S)-3-Hydroxyhexadecanoyl-CoA. (S)-3-Hydroxyhexadecanoyl-CoA <=> trans-Hexadec-2-enoyl-CoA + H2O (R04738, EC 4.2.1.17). Catalysed by 3-hydroxyacyl-CoA dehydrogenase / enoyl-CoA hydratase / 3-hydroxybutyryl-CoA epimerase: fadJ (AFK62_13670); 3-hydroxyacyl-CoA dehydrogenase / enoyl-CoA hydratase / 3-hydroxybutyryl-CoA epimerase / enoyl-CoA isomerase: fadB (AFK62_01565).
Step 3: (S)-3-Hydroxyhexadecanoyl-CoA <=> 3-Oxopalmitoyl-CoA. (S)-3-Hydroxyhexadecanoyl-CoA + NAD+ <=> 3-Oxopalmitoyl-CoA + NADH + H+ (R04737, EC 1.1.1.35). Catalysed by 3-hydroxyacyl-CoA dehydrogenase / enoyl-CoA hydratase / 3-hydroxybutyryl-CoA epimerase: fadJ; 3-hydroxyacyl-CoA dehydrogenase / enoyl-CoA hydratase / 3-hydroxybutyryl-CoA epimerase / enoyl-CoA isomerase: fadB.
Step 4: 3-Oxopalmitoyl-CoA <=> Tetradecanoyl-CoA + Acetyl-CoA. Tetradecanoyl-CoA + Acetyl-CoA <=> CoA + 3-Oxopalmitoyl-CoA (R03991, EC 2.3.1.16). Catalysed by acetyl-CoA acyltransferase: fadA (AFK62_01560), fadI (AFK62_13675).
Step 5: Tetradecanoyl-CoA => trans-Tetradec-2-enoyl-CoA. Tetradecanoyl-CoA + FAD <=> trans-Tetradec-2-enoyl-CoA + FADH2 (R03990, EC 1.3.99.-). Catalysed by acyl-CoA dehydrogenase: fadE.
Step 6: trans-Tetradec-2-enoyl-CoA <=> (S)-3-Hydroxytetradecanoyl-CoA. (S)-3-Hydroxytetradecanoyl-CoA <=> trans-Tetradec-2-enoyl-CoA + H2O (R04740, EC 4.2.1.17). Catalysed by 3-hydroxyacyl-CoA dehydrogenase / enoyl-CoA hydratase / 3-hydroxybutyryl-CoA epimerase: fadJ; 3-hydroxyacyl-CoA dehydrogenase / enoyl-CoA hydratase / 3-hydroxybutyryl-CoA epimerase / enoyl-CoA isomerase: fadB.
Step 7: (S)-3-Hydroxytetradecanoyl-CoA <=> 3-Oxotetradecanoyl-CoA. (S)-3-Hydroxytetradecanoyl-CoA + NAD+ <=> 3-Oxotetradecanoyl-CoA + NADH (R04739, EC 1.1.1.35). Catalysed by 3-hydroxyacyl-CoA dehydrogenase / enoyl-CoA hydratase / 3-hydroxybutyryl-CoA epimerase: fadJ; 3-hydroxyacyl-CoA dehydrogenase / enoyl-CoA hydratase / 3-hydroxybutyryl-CoA epimerase / enoyl-CoA isomerase: fadB.
Step 8: 3-Oxotetradecanoyl-CoA <=> Lauroyl-CoA + Acetyl-CoA. Lauroyl-CoA + Acetyl-CoA <=> CoA + 3-Oxotetradecanoyl-CoA (R03858, EC 2.3.1.16). Catalysed by acetyl-CoA acyltransferase: fadA, fadI.
Step 9: Lauroyl-CoA => 2-trans-Dodecenoyl-CoA. Lauroyl-CoA + FAD <=> 2-trans-Dodecenoyl-CoA + FADH2 (R03857, EC 1.3.99.-). Catalysed by acyl-CoA dehydrogenase: fadE.
Step 10: 2-trans-Dodecenoyl-CoA <=> (S)-3-Hydroxydodecanoyl-CoA. (S)-3-Hydroxydodecanoyl-CoA <=> 2-trans-Dodecenoyl-CoA + H2O (R04170, EC 4.2.1.17). Catalysed by 3-hydroxyacyl-CoA dehydrogenase / enoyl-CoA hydratase / 3-hydroxybutyryl-CoA epimerase: fadJ; 3-hydroxyacyl-CoA dehydrogenase / enoyl-CoA hydratase / 3-hydroxybutyryl-CoA epimerase / enoyl-CoA isomerase: fadB.
Step 11: (S)-3-Hydroxydodecanoyl-CoA <=> 3-Oxododecanoyl-CoA. (S)-3-Hydroxydodecanoyl-CoA + NAD+ <=> 3-Oxododecanoyl-CoA + NADH + H+ (R04741, EC 1.1.1.35). Catalysed by 3-hydroxyacyl-CoA dehydrogenase / enoyl-CoA hydratase / 3-hydroxybutyryl-CoA epimerase: fadJ; 3-hydroxyacyl-CoA dehydrogenase / enoyl-CoA hydratase / 3-hydroxybutyryl-CoA epimerase / enoyl-CoA isomerase: fadB.
Step 12: 3-Oxododecanoyl-CoA <=> Decanoyl-CoA + Acetyl-CoA. Decanoyl-CoA + Acetyl-CoA <=> CoA + 3-Oxododecanoyl-CoA (R04742, EC 2.3.1.16). Catalysed by acetyl-CoA acyltransferase: fadA, fadI.
Step 13: Decanoyl-CoA => trans-Dec-2-enoyl-CoA. Decanoyl-CoA + FAD <=> trans-Dec-2-enoyl-CoA + FADH2 (R04754, EC 1.3.99.-). Catalysed by acyl-CoA dehydrogenase: fadE.
Step 14: trans-Dec-2-enoyl-CoA <=> (S)-Hydroxydecanoyl-CoA. (S)-Hydroxydecanoyl-CoA <=> trans-Dec-2-enoyl-CoA + H2O (R04744, EC 4.2.1.17). Catalysed by 3-hydroxyacyl-CoA dehydrogenase / enoyl-CoA hydratase / 3-hydroxybutyryl-CoA epimerase: fadJ; 3-hydroxyacyl-CoA dehydrogenase / enoyl-CoA hydratase / 3-hydroxybutyryl-CoA epimerase / enoyl-CoA isomerase: fadB.
Step 15: (S)-Hydroxydecanoyl-CoA <=> 3-Oxodecanoyl-CoA. Reaction R04743. No gene is listed for this step.
Step 16: 3-Oxodecanoyl-CoA <=> Octanoyl-CoA + Acetyl-CoA. Octanoyl-CoA + Acetyl-CoA <=> CoA + 3-Oxodecanoyl-CoA (R03778, EC 2.3.1.16). Catalysed by acetyl-CoA acyltransferase: fadA, fadI.
Step 17: Octanoyl-CoA => trans-Oct-2-enoyl-CoA. Octanoyl-CoA + FAD <=> trans-Oct-2-enoyl-CoA + FADH2 (R03777, EC 1.3.99.-). Catalysed by acyl-CoA dehydrogenase: fadE.
Step 18: trans-Oct-2-enoyl-CoA <=> (S)-3-Hydroxyoctanoyl-CoA. (S)-3-Hydroxyoctanoyl-CoA <=> trans-Oct-2-enoyl-CoA + H2O (R04746, EC 4.2.1.17). Catalysed by 3-hydroxyacyl-CoA dehydrogenase / enoyl-CoA hydratase / 3-hydroxybutyryl-CoA epimerase: fadJ; 3-hydroxyacyl-CoA dehydrogenase / enoyl-CoA hydratase / 3-hydroxybutyryl-CoA epimerase / enoyl-CoA isomerase: fadB.
Step 19: (S)-3-Hydroxyoctanoyl-CoA <=> 3-Oxooctanoyl-CoA. (S)-3-Hydroxyoctanoyl-CoA + NAD+ <=> 3-Oxooctanoyl-CoA + NADH + H+ (R04745, EC 1.1.1.35). Catalysed by 3-hydroxyacyl-CoA dehydrogenase / enoyl-CoA hydratase / 3-hydroxybutyryl-CoA epimerase: fadJ; 3-hydroxyacyl-CoA dehydrogenase / enoyl-CoA hydratase / 3-hydroxybutyryl-CoA epimerase / enoyl-CoA isomerase: fadB.
Step 20: 3-Oxooctanoyl-CoA <=> Hexanoyl-CoA + Acetyl-CoA. Hexanoyl-CoA + Acetyl-CoA <=> CoA + 3-Oxooctanoyl-CoA (R04747, EC 2.3.1.16). Catalysed by acetyl-CoA acyltransferase: fadA, fadI.
Step 21: Hexanoyl-CoA => trans-Hex-2-enoyl-CoA. Hexanoyl-CoA + FAD <=> trans-Hex-2-enoyl-CoA + FADH2 (R04751, EC 1.3.99.-). Catalysed by acyl-CoA dehydrogenase: fadE.
Step 22: trans-Hex-2-enoyl-CoA <=> (S)-Hydroxyhexanoyl-CoA. (S)-Hydroxyhexanoyl-CoA <=> trans-Hex-2-enoyl-CoA + H2O (R04749, EC 4.2.1.17). Catalysed by 3-hydroxyacyl-CoA dehydrogenase / enoyl-CoA hydratase / 3-hydroxybutyryl-CoA epimerase: fadJ; 3-hydroxyacyl-CoA dehydrogenase / enoyl-CoA hydratase / 3-hydroxybutyryl-CoA epimerase / enoyl-CoA isomerase: fadB.
Step 23: (S)-Hydroxyhexanoyl-CoA <=> 3-Oxohexanoyl-CoA. (S)-Hydroxyhexanoyl-CoA + NAD+ <=> 3-Oxohexanoyl-CoA + NADH + H+ (R04748, EC 1.1.1.35). Catalysed by 3-hydroxyacyl-CoA dehydrogenase / enoyl-CoA hydratase / 3-hydroxybutyryl-CoA epimerase: fadJ; 3-hydroxyacyl-CoA dehydrogenase / enoyl-CoA hydratase / 3-hydroxybutyryl-CoA epimerase / enoyl-CoA isomerase: fadB.
Step 24: 3-Oxohexanoyl-CoA <=> Butanoyl-CoA + Acetyl-CoA. Acetyl-CoA + Butanoyl-CoA <=> CoA + 3-Oxohexanoyl-CoA (R01177, EC 2.3.1.16, 2.3.1.9). Catalysed by acetyl-CoA C-acetyltransferase: AFK62_16080; acetyl-CoA acyltransferase: fadA, fadI.
Step 25: Butanoyl-CoA => Crotonoyl-CoA. Butanoyl-CoA + FAD <=> FADH2 + Crotonoyl-CoA (R01175, EC 1.3.99.-). Catalysed by acyl-CoA dehydrogenase: fadE.
Step 26: Crotonoyl-CoA <=> (S)-3-Hydroxybutanoyl-CoA. (S)-3-Hydroxybutanoyl-CoA <=> Crotonoyl-CoA + H2O (R03026, EC 4.2.1.17). Catalysed by 3-hydroxyacyl-CoA dehydrogenase / enoyl-CoA hydratase / 3-hydroxybutyryl-CoA epimerase: fadJ; 3-hydroxyacyl-CoA dehydrogenase / enoyl-CoA hydratase / 3-hydroxybutyryl-CoA epimerase / enoyl-CoA isomerase: fadB.
Step 27: (S)-3-Hydroxybutanoyl-CoA <=> Acetoacetyl-CoA. (S)-3-Hydroxybutanoyl-CoA + NAD+ <=> Acetoacetyl-CoA + NADH + H+ (R01975, EC 1.1.1.35). Catalysed by 3-hydroxyacyl-CoA dehydrogenase / enoyl-CoA hydratase / 3-hydroxybutyryl-CoA epimerase: fadJ; 3-hydroxyacyl-CoA dehydrogenase / enoyl-CoA hydratase / 3-hydroxybutyryl-CoA epimerase / enoyl-CoA isomerase: fadB.
Step 28: Acetoacetyl-CoA <=> Acetyl-CoA. 2 Acetyl-CoA <=> CoA + Acetoacetyl-CoA (R00238, EC 2.3.1.16, 2.3.1.9). Catalysed by acetyl-CoA C-acetyltransferase: AFK62_16080; acetyl-CoA acyltransferase: fadA, fadI.

## Further reactions
  Hexadecanoic acid <=> Palmitoyl-CoA. ATP + Hexadecanoic acid + CoA <=> AMP + Palmitoyl-CoA + Diphosphate (R01280, EC 6.2.1.3). Catalysed by long-chain-fatty-acid---CoA ligase: AFK62_11285.
  (S)-3-Hydroxybutanoyl-CoA <=> (R)-3-Hydroxybutanoyl-CoA (R03276, EC 5.1.2.3). Catalysed by 3-hydroxyacyl-CoA dehydrogenase / enoyl-CoA hydratase / 3-hydroxybutyryl-CoA epimerase: fadJ; 3-hydroxyacyl-CoA dehydrogenase / enoyl-CoA hydratase / 3-hydroxybutyryl-CoA epimerase / enoyl-CoA isomerase: fadB.
  Acyl-carrier protein + Long-chain fatty acid <=> Long-chain acyl-[acyl-carrier protein]. ATP + Long-chain fatty acid + Acyl-carrier protein <=> AMP + Diphosphate + Long-chain acyl-[acyl-carrier protein] (R01406, EC 6.2.1.20). Catalysed by acyl-[acyl-carrier-protein]-phospholipid O-acyltransferase / long-chain-fatty-acid--[acyl-carrier-protein] ligase: AFK62_15980.
  cis,cis-3,6-Dodecadienoyl-CoA <=> trans,cis-Lauro-2,6-dienoyl-CoA (R04756, EC 5.3.3.8). Catalysed by 3-hydroxyacyl-CoA dehydrogenase / enoyl-CoA hydratase / 3-hydroxybutyryl-CoA epimerase / enoyl-CoA isomerase: fadB.
  Primary alcohol <=> Aldehyde. Primary alcohol + NAD+ <=> Aldehyde + NADH + H+ (R00623, EC 1.1.1.1). Catalysed by S-(hydroxymethyl)glutathione dehydrogenase / alcohol dehydrogenase: AFK62_10125; acetaldehyde dehydrogenase / alcohol dehydrogenase: AFK62_10755; alcohol dehydrogenase, propanol-preferring: AFK62_10260; alcohol dehydrogenase: AFK62_00820, AFK62_00900.

This pathway is Fatty acid degradation - Cronobacter condimenti.
KEGG pathway ccon00071
Class: Metabolism > Lipid metabolism

## Modules complete in this genome
  beta-Oxidation, acyl-CoA synthesis (M00086)
  beta-Oxidation (M00087)
